# Fructose and mannose metabolism - Acinetobacter junii
KEGG pathway ajn00051
Organism: Acinetobacter junii (Prokaryotes > Bacteria > other Gammaproteobacteria > Acinetobacter)
Genes are placed on KEGG's reference pathway by orthology. The organism may not use every step.
Only part of this genome's gene assignments is listed here.
Class: Metabolism > Carbohydrate metabolism

## GDP-Man biosynthesis, Man => GDP-Man (module M01015, partly present)
(1) D-Mannose => D-Mannose 6-phosphate. Reaction R01326.
(2) D-Mannose 6-phosphate <=> D-Mannose 1-phosphate (R01818, EC 5.4.2.8). Catalysed by phosphomannomutase: BVL33_00870; phosphomannomutase / phosphoglucomutase: BVL33_06265.
(3) D-Mannose 1-phosphate => GDP-mannose. GTP + D-Mannose 1-phosphate <=> Diphosphate + GDP-mannose (R00885, EC 2.7.7.13). Catalysed by mannose-1-phosphate guanylyltransferase: BVL33_14675.

## Further reactions
- D-Fructose 1,6-bisphosphate => D-Fructose 6-phosphate. D-Fructose 1,6-bisphosphate + H2O <=> D-Fructose 6-phosphate + Orthophosphate (R00762, EC 3.1.3.11). Catalysed by fructose-1,6-bisphosphatase I: BVL33_06865.
- D-Fructose 1,6-bisphosphate <=> D-Glyceraldehyde 3-phosphate. D-Fructose 1,6-bisphosphate <=> Glycerone phosphate + D-Glyceraldehyde 3-phosphate (R01068, EC 4.1.2.13). Catalysed by fructose-bisphosphate aldolase, class II: BVL33_10590.
- D-Glyceraldehyde 3-phosphate <=> Glycerone phosphate (R01015, EC 5.3.1.1). Catalysed by triosephosphate isomerase (TIM): BVL33_15775.
- D-Fructose 1-phosphate <=> Glycerone phosphate + D-Glyceraldehyde (R02568, EC 4.1.2.13). Catalysed by fructose-bisphosphate aldolase, class II: BVL33_10590.
